Pathway: Nicotinate and nicotinamide metabolism - Thermoanaerobacter mathranii
KEGG pathway tmt00760
Organism: Thermoanaerobacter mathranii (Prokaryotes > Bacteria > Clostridia > Thermoanaerobacter)
Genes are placed on KEGG's reference pathway by orthology. The organism may not use every step.
Class: Metabolism > Metabolism of cofactors and vitamins

Reactions
* Nicotinate D-ribonucleotide <=> Deamino-NAD+. ATP + Nicotinate D-ribonucleotide <=> Diphosphate + Deamino-NAD+ (R03005, EC 2.7.7.18). Catalysed by nicotinate-nucleotide adenylyltransferase: Tmath_0898.
* Deamino-NAD+ => NAD+. ATP + Deamino-NAD+ + L-Glutamine + H2O <=> AMP + Diphosphate + NAD+ + L-Glutamate (R00257, EC 6.3.5.1). Catalysed by NAD+ synthase (glutamine-hydrolysing): Tmath_0700.
* Nicotinate D-ribonucleotide <=> Nicotinate. Nicotinate D-ribonucleotide + Diphosphate + ADP + Orthophosphate <=> Nicotinate + 5-Phospho-alpha-D-ribose 1-diphosphate + ATP + H2O + H+ (R01724, EC 6.3.4.21). Catalysed by nicotinate phosphoribosyltransferase: Tmath_0853.
* Nicotinate D-ribonucleotide => Nicotinate D-ribonucleoside. Nicotinate D-ribonucleotide + H2O <=> Nicotinate D-ribonucleoside + Orthophosphate (R03346, EC 3.1.3.5). Catalysed by 5'/3'-nucleotidase: Tmath_1189; 2',3'-cyclic-nucleotide 2'-phosphodiesterase / 3'-nucleotidase / 5'-nucleotidase: Tmath_0379.
* Nicotinate D-ribonucleoside <=> Nicotinate. Nicotinate D-ribonucleoside + Orthophosphate <=> Nicotinate + alpha-D-Ribose 1-phosphate + H+ (R02295, EC 2.4.2.1). Catalysed by purine-nucleoside phosphorylase: Tmath_1551.
* Nicotinamide D-ribonucleotide <=> NAD+. ATP + Nicotinamide D-ribonucleotide <=> Diphosphate + NAD+ (R00137, EC 2.7.7.18). Catalysed by nicotinate-nucleotide adenylyltransferase: Tmath_0898.
* NAD+ => NADP+. ATP + NAD+ <=> ADP + NADP+ (R00104, EC 2.7.1.23). Catalysed by NAD+ kinase: Tmath_1149.
* NAD+ => Nicotinamide. NAD+ + Histone N6-acetyl-L-lysine + H2O <=> Nicotinamide + Histone-L-lysine + O-Acetyl-ADP-ribose + H+ (R10633, EC 2.3.1.286). Catalysed by NAD-dependent protein deacetylase/lipoamidase: Tmath_1537.
* NAD+ => Nicotinamide. NAD+ + Protein N6-acetyl-L-lysine + H2O <=> Nicotinamide + Protein lysine + O-Acetyl-ADP-ribose + H+ (R10634, EC 2.3.1.286). Catalysed by NAD-dependent protein deacetylase/lipoamidase: Tmath_1537.
* Nicotinamide D-ribonucleotide => Nicotinamide-beta-riboside. Nicotinamide D-ribonucleotide + H2O <=> Nicotinamide-beta-riboside + Orthophosphate (R02323, EC 3.1.3.5). Catalysed by 5'/3'-nucleotidase: Tmath_1189; 2',3'-cyclic-nucleotide 2'-phosphodiesterase / 3'-nucleotidase / 5'-nucleotidase: Tmath_0379.
* Nicotinamide-beta-riboside <=> Nicotinamide. Nicotinamide-beta-riboside + Orthophosphate <=> Nicotinamide + alpha-D-Ribose 1-phosphate (R02294, EC 2.4.2.1). Catalysed by purine-nucleoside phosphorylase: Tmath_1551.

Compounds on the reference map, across all species
NAD+; NADP+; Pyruvate; Succinate; L-Aspartate; Glycerone phosphate; Fumarate; Nicotinamide; Propanoate; Succinate semialdehyde; Nicotinate; 4-Aminobutanoate; Nicotinamide D-ribonucleotide; Nicotine; Deamino-NAD+; 2,3-Dimethylmaleate; 6-Hydroxynicotinate; (S)-6-Hydroxynicotine; 2,5-Dihydroxypyridine; Nicotinate D-ribonucleotide; 6-Hydroxypseudooxynicotine; Maleic acid; Maleamate; Methylitaconate; 1-Methylnicotinamide; 2-Methyleneglutarate; (R)-6-Hydroxynicotine; 2,6-Dihydroxypyridine; Nicotinamide-beta-riboside; 2,3,6-Trihydroxypyridine; (2R,3S)-2,3-Dimethylmalate; Quinolinate; 6-Oxo-1,4,5,6-tetrahydronicotinate; Nicotinurate; Iminoaspartate; Nicotinate D-ribonucleoside; N1-Methyl-2-pyridone-5-carboxamide; N1-Methyl-4-pyridone-5-carboxamide; 1-Methylpyrrolinium; 2,6-Dihydroxynicotinate; 2,6-Dihydroxypseudooxynicotine; 4-Methylaminobutyrate; 2,6-Dihydroxy-N-methylmyosmine; Blue pigment; 2-Formylglutarate; (R)-Nicotine; (S)-2-(Hydroxymethyl)glutarate; N-Formylmaleamic acid; 4-Oxo-1-(3-pyridyl)-1-butanone; 3-Succinoylpyridine; 6-Hydroxy-3-succinoylpyridine; Pseudooxynicotine; 3,3'-Bipyridine-2,2',5,5',6,6'-hexol; N-Methylmyosmine; 5-(6-Hydroxypyridin-3-yl)-1-methyl-3,4-dihydro-2H-pyrrol-1-ium

Related pathways
* Citrate cycle (TCA cycle); Alanine, aspartate and glutamate metabolism; Tryptophan metabolism; Pyruvate metabolism; C5-Branched dibasic acid metabolism
